Pathway: Protein export - Actinobacillus lignieresii
KEGG pathway alig03060
Organism: Actinobacillus lignieresii (Prokaryotes > Bacteria > other Gammaproteobacteria > Actinobacillus)
Genes are placed on KEGG's reference pathway by orthology. The organism may not use every step.
Class: Genetic Information Processing > Folding, sorting and degradation

The protein export is the active transport of proteins from the cytoplasm to the exterior of the cell, or to the periplasmic compartment in Gram-negative bacteria. The sec dependent pathway is the general protein export system that transports newly synthesized proteins into or across the cell membrane. The translocation channel is formed from a conserved trimeric membrane protein complex, called the Sec61/SecY complex. The twin-arginine translocation (Tat) pathway is another protein transport system that transports folded proteins in bacteria, archaea, and chloroplasts. Many Tat systems comprise three functionally different membrane proteins, TatA, TatB, and TatC, but TatA and TatE seem to have overlapping functions, with TatA having by far the more important role.

## Genes
* secY (NCTC10568_02156): preprotein translocase subunit SecY [K03076]
* secE (NCTC10568_02088): preprotein translocase subunit SecE [K03073]
* secG (NCTC10568_00689): preprotein translocase subunit SecG [K03075]
* secD_1 (NCTC10568_01341): preprotein translocase subunit SecD [K03072]
* secF (NCTC10568_01343): preprotein translocase subunit SecF [K03074]
* yajC (NCTC10568_01340): preprotein translocase subunit YajC [K03210]
* yidC (NCTC10568_01824): putative inner membrane protein translocase component YidC [K03217]
* secA (NCTC10568_01304): preprotein translocase subunit SecA [K03070; EC 7.4.2.8]
* secB (NCTC10568_01792): preprotein translocase subunit SecB [K03071]
* ffh (NCTC10568_02120): signal recognition particle protein [K03106; EC 3.6.5.4]
* ftsY (NCTC10568_01669): cell division protein FtsY [K03110]
* tatA (NCTC10568_02381): twin arginine translocase protein A [K03116]
* tatB (NCTC10568_02382): sec-independent translocase [K03117]
* tatC (NCTC10568_02383): Sec-independent protein translocase protein tatC [K03118]
* lepB (NCTC10568_00998): signal peptidase I [K03100; EC 3.4.21.89]
* lspA (NCTC10568_01860): lipoprotein signal peptidase [K03101; EC 3.4.23.36]
